Pathway: Folate transport and metabolism - Armigeres subalbatus
KEGG pathway asua04981
Organism: Armigeres subalbatus (Eukaryotes > Animals > Insects > Diptera)
The steps and any description are KEGG's general ones. This genome's genes are matched to them by orthology.
Class: Organismal Systems > Digestive system

Genes:
134207900: probable peptidoglycan muropeptide transporter SLC46 [K14613]
134209923: probable peptidoglycan muropeptide transporter SLC46 [K14613]
134209929: probable peptidoglycan muropeptide transporter SLC46 isoform X1 [K14613]
134209930: probable peptidoglycan muropeptide transporter SLC46 [K14613]
134214712: probable peptidoglycan muropeptide transporter SLC46 [K14613]
Mthfs (134211257): 5-formyltetrahydrofolate cyclo-ligase [K01934; EC 6.3.3.2]
pug (134205123): C-1-tetrahydrofolate synthase, cytoplasmic isoform X1 [K00288; EC 1.5.1.5, 3.5.4.9, 6.3.4.3]
MRP (134212356): multidrug resistance-associated protein 1 isoform X1 [K05665; EC 7.6.2.3]
134213771: multidrug resistance-associated protein 1-like isoform X1 [K05665; EC 7.6.2.3]
134213772: multidrug resistance-associated protein 1-like [K05665; EC 7.6.2.3]
134213773: multidrug resistance-associated protein 1-like [K05665; EC 7.6.2.3]
134213774: multidrug resistance-associated protein 1-like isoform X1 [K05665; EC 7.6.2.3]
134213776: multidrug resistance-associated protein 1-like isoform X1 [K05665; EC 7.6.2.3]
Fpgs1 (134224466): folylpolyglutamate synthase, mitochondrial [K01930; EC 6.3.2.17]
Dhfr (134215995): dihydrofolate reductase [K00287; EC 1.5.1.3]
Shmt (134205813): serine hydroxymethyltransferase isoform X1 [K00600; EC 2.1.2.1]
134219141: thymidylate synthase [K00560; EC 2.1.1.45]
134210354: probable multidrug resistance-associated protein lethal(2)03659 [K05673]
Cftr (134220902): probable multidrug resistance-associated protein lethal(2)03659 isoform X1 [K05673]
134224902: ATP-binding cassette sub-family C member 4-like [K05673]
134226373: probable multidrug resistance-associated protein lethal(2)03659 [K05673]
134226851: ATP-binding cassette sub-family C member 4-like [K05673]
134226865: probable multidrug resistance-associated protein lethal(2)03659 [K05673]
134212874: homocysteine S-methyltransferase-like [K00547; EC 2.1.1.10]
